Regulon: Rsa1.0_02285.1_g00005.1 targets
Species: Raphanus sativus
Database: PlantRegMap
Method: promoter motif matches that lie in conserved elements or pass the FunTFBS conservation filter

Targets with a functional binding site (FunTFBS) (26):
Rsa1.0_00003.1_g00045.1, Rsa1.0_00003.1_g00046.1, Rsa1.0_00024.1_g00027.1, Rsa1.0_00037.1_g00039.1, Rsa1.0_00049.1_g00001.1, Rsa1.0_00176.1_g00022.1, Rsa1.0_00189.1_g00011.1, Rsa1.0_00198.1_g00017.1, Rsa1.0_00200.1_g00020.1, Rsa1.0_00248.1_g00008.1, Rsa1.0_00248.1_g00020.1, Rsa1.0_00269.1_g00007.1, Rsa1.0_00600.1_g00005.1, Rsa1.0_00749.1_g00017.1, Rsa1.0_00903.1_g00011.1, Rsa1.0_01092.1_g00012.1, Rsa1.0_01144.1_g00005.1, Rsa1.0_01239.1_g00001.1, Rsa1.0_01624.1_g00004.1, Rsa1.0_01855.1_g00001.1, Rsa1.0_02398.1_g00005.1, Rsa1.0_02828.1_g00004.1, Rsa1.0_04550.1_g00001.1, Rsa1.0_04742.1_g00002.1, Rsa1.0_06561.1_g00001.1,
Rsa1.0_06793.1_g00002.1

Targets with a motif in a conserved element (162):
Rsa1.0_05653.1_g00004.1, Rsa1.0_01388.1_g00001.1, Rsa1.0_00161.1_g00016.1, Rsa1.0_00015.1_g00071.1, Rsa1.0_01278.1_g00008.1, Rsa1.0_00873.1_g00007.1, Rsa1.0_02453.1_g00005.1, Rsa1.0_01558.1_g00006.1, Rsa1.0_00138.1_g00022.1, Rsa1.0_01559.1_g00010.1, Rsa1.0_01028.1_g00011.1, Rsa1.0_00092.1_g00075.1, Rsa1.0_02852.1_g00001.1, Rsa1.0_01588.1_g00006.1, Rsa1.0_00160.1_g00018.1, Rsa1.0_00756.1_g00009.1, Rsa1.0_02057.1_g00003.1, Rsa1.0_01077.1_g00004.1, Rsa1.0_02473.1_g00003.1, Rsa1.0_01857.1_g00001.1, Rsa1.0_00168.1_g00003.1, Rsa1.0_04275.1_g00004.1, Rsa1.0_00415.1_g00011.1, Rsa1.0_03486.1_g00004.1, Rsa1.0_05442.1_g00001.1,
Rsa1.0_00046.1_g00031.1, Rsa1.0_00350.1_g00007.1, Rsa1.0_00522.1_g00012.1, Rsa1.0_02375.1_g00005.1, Rsa1.0_00915.1_g00012.1, Rsa1.0_04275.1_g00005.1, Rsa1.0_00010.1_g00005.1, Rsa1.0_00866.1_g00012.1, Rsa1.0_02826.1_g00003.1, Rsa1.0_00044.1_g00059.1, Rsa1.0_00175.1_g00020.1, Rsa1.0_01011.1_g00003.1, Rsa1.0_03081.1_g00005.1, Rsa1.0_02561.1_g00005.1, Rsa1.0_03319.1_g00007.1, Rsa1.0_02792.1_g00002.1, Rsa1.0_00008.1_g00068.1, Rsa1.0_00538.1_g00004.1, Rsa1.0_04034.1_g00002.1, Rsa1.0_00005.1_g00050.1, Rsa1.0_00008.1_g00052.1, Rsa1.0_02930.1_g00007.1, Rsa1.0_00009.1_g00033.1, Rsa1.0_00605.1_g00014.1, Rsa1.0_00065.1_g00002.1,
Rsa1.0_03431.1_g00002.1, Rsa1.0_00011.1_g00010.1, Rsa1.0_00065.1_g00027.1, Rsa1.0_01512.1_g00004.1, Rsa1.0_00054.1_g00018.1, Rsa1.0_02836.1_g00004.1, Rsa1.0_08080.1_g00003.1, Rsa1.0_00201.1_g00022.1, Rsa1.0_00816.1_g00009.1, Rsa1.0_00963.1_g00008.1, Rsa1.0_01335.1_g00009.1, Rsa1.0_01581.1_g00002.1, Rsa1.0_03504.1_g00003.1, Rsa1.0_01188.1_g00007.1, Rsa1.0_00119.1_g00011.1, Rsa1.0_00451.1_g00002.1, Rsa1.0_00760.1_g00001.1, Rsa1.0_00789.1_g00003.1, Rsa1.0_00022.1_g00039.1, Rsa1.0_04674.1_g00003.1, Rsa1.0_02034.1_g00009.1, Rsa1.0_00577.1_g00018.1, Rsa1.0_02550.1_g00001.1, Rsa1.0_00229.1_g00007.1, Rsa1.0_00016.1_g00010.1,
Rsa1.0_01333.1_g00004.1, Rsa1.0_00112.1_g00012.1, Rsa1.0_00082.1_g00007.1, Rsa1.0_00964.1_g00012.1, Rsa1.0_00205.1_g00009.1, Rsa1.0_00008.1_g00064.1, Rsa1.0_00649.1_g00003.1, Rsa1.0_00822.1_g00012.1, Rsa1.0_00194.1_g00015.1, Rsa1.0_03565.1_g00001.1, Rsa1.0_01196.1_g00014.1, Rsa1.0_00018.1_g00047.1, Rsa1.0_00571.1_g00030.1, Rsa1.0_03699.1_g00003.1, Rsa1.0_02785.1_g00006.1, Rsa1.0_00678.1_g00015.1, Rsa1.0_00190.1_g00046.1, Rsa1.0_00556.1_g00004.1, Rsa1.0_06503.1_g00002.1, Rsa1.0_03356.1_g00001.1, Rsa1.0_00722.1_g00002.1, Rsa1.0_00740.1_g00007.1, Rsa1.0_00065.1_g00003.1, Rsa1.0_00097.1_g00004.1, Rsa1.0_02275.1_g00003.1,
Rsa1.0_00486.1_g00002.1, Rsa1.0_02169.1_g00006.1, Rsa1.0_00042.1_g00031.1, Rsa1.0_01568.1_g00002.1, Rsa1.0_01549.1_g00003.1, Rsa1.0_00047.1_g00035.1, Rsa1.0_00145.1_g00024.1, Rsa1.0_00183.1_g00013.1, Rsa1.0_02923.1_g00004.1, Rsa1.0_02445.1_g00001.1, Rsa1.0_04438.1_g00001.1, Rsa1.0_00327.1_g00020.1, Rsa1.0_01204.1_g00002.1, Rsa1.0_05842.1_g00003.1, Rsa1.0_00165.1_g00009.1, Rsa1.0_00180.1_g00022.1, Rsa1.0_02561.1_g00006.1, Rsa1.0_00307.1_g00029.1, Rsa1.0_00119.1_g00054.1, Rsa1.0_01237.1_g00003.1, Rsa1.0_00069.1_g00002.1, Rsa1.0_04564.1_g00001.1, Rsa1.0_00008.1_g00063.1, Rsa1.0_06013.1_g00002.1, Rsa1.0_05569.1_g00002.1,
Rsa1.0_02401.1_g00006.1, Rsa1.0_01668.1_g00002.1, Rsa1.0_02320.1_g00006.1, Rsa1.0_00196.1_g00006.1, Rsa1.0_02348.1_g00004.1, Rsa1.0_00215.1_g00031.1, Rsa1.0_00793.1_g00012.1, Rsa1.0_02212.1_g00009.1, Rsa1.0_00152.1_g00034.1, Rsa1.0_00360.1_g00016.1, Rsa1.0_02706.1_g00005.1, Rsa1.0_00081.1_g00024.1, Rsa1.0_00060.1_g00014.1, Rsa1.0_06447.1_g00003.1, Rsa1.0_00566.1_g00003.1, Rsa1.0_00127.1_g00020.1, Rsa1.0_02026.1_g00004.1, Rsa1.0_00663.1_g00018.1, Rsa1.0_00241.1_g00014.1, Rsa1.0_00816.1_g00028.1, Rsa1.0_00415.1_g00012.1, Rsa1.0_01581.1_g00011.1, Rsa1.0_03843.1_g00004.1, Rsa1.0_04034.1_g00003.1, Rsa1.0_00065.1_g00026.1,
Rsa1.0_00092.1_g00028.1, Rsa1.0_01430.1_g00008.1, Rsa1.0_00218.1_g00031.1, Rsa1.0_00173.1_g00011.1, Rsa1.0_00010.1_g00004.1, Rsa1.0_02432.1_g00005.1, Rsa1.0_01430.1_g00007.1, Rsa1.0_01338.1_g00005.1, Rsa1.0_00336.1_g00006.1, Rsa1.0_02493.1_g00005.1, Rsa1.0_00336.1_g00047.1, Rsa1.0_00008.1_g00051.1
